RNA biosynthesis > RNA polymerase I-dependent transcription > TFIa/RRN3 basal transcription factor
Ostreococcus lucimarinus, MapMan bin assignment (Mercator4 X4, Ensembl Plants 39)

Identifier: 15.2.1
Parent bin: RNA biosynthesis > RNA polymerase I-dependent transcription

Genes assigned to this bin (1):
- OSTLU_26246 (predicted protein)
